A KEGG organism pathway
Organism: Superficieibacter sp. HKU1 (Prokaryotes > Bacteria > Enterobacteria > Superficieibacter)
The steps and any description are KEGG's general ones. This genome's genes are matched to them by orthology.

## Reactions
  Cyclohexane-1-carboxylate => trans-4-Hydroxycyclohexanecarboxylate. Cyclohexane-1-carboxylate + 2 Reduced ferredoxin + Oxygen + 2 H+ <=> trans-4-Hydroxycyclohexanecarboxylate + 2 Oxidized ferredoxin + H2O (R13327, EC 1.14.15.40). Catalysed by ferredoxin, 2Fe-2S: fdx (P0H77_15845).
  2-Hydroxymuconate <=> gamma-Oxalocrotonate (R03966, EC 5.3.2.6). Catalysed by 4-oxalocrotonate tautomerase: pptA (P0H77_10925), P0H77_19390.
  3-Oxoadipyl-CoA => Succinyl-CoA + Acetyl-CoA. Succinyl-CoA + Acetyl-CoA <=> CoA + 3-Oxoadipyl-CoA (R00829, EC 2.3.1.16). Catalysed by acetyl-CoA acyltransferase: fadI (P0H77_15170), fadA (P0H77_21685).
  2-Carboxy-2,5-dihydro-5-oxofuran-2-acetate <=> 2-Oxo-2,3-dihydrofuran-5-acetate. 2-Carboxy-2,5-dihydro-5-oxofuran-2-acetate <=> 2-Oxo-2,3-dihydrofuran-5-acetate + CO2 (R03470, EC 4.1.1.44). Catalysed by 4-carboxymuconolactone decarboxylase: P0H77_10360.
  3-Hydroxypimeloyl-CoA => 3-Oxopimeloyl-CoA. 3-Hydroxypimeloyl-CoA + NAD+ <=> 3-Oxopimeloyl-CoA + NADH + H+ (R05305, EC 1.1.1.35). Catalysed by 3-hydroxyacyl-CoA dehydrogenase / enoyl-CoA hydratase / 3-hydroxybutyryl-CoA epimerase: fadJ (P0H77_15165); 3-hydroxyacyl-CoA dehydrogenase / enoyl-CoA hydratase / 3-hydroxybutyryl-CoA epimerase / enoyl-CoA isomerase: fadB (P0H77_21680).
  3-Oxopimeloyl-CoA => Glutaryl-CoA. 3-Oxopimeloyl-CoA + CoA <=> Glutaryl-CoA + Acetyl-CoA (R05586, EC 2.3.1.16). Catalysed by acetyl-CoA acyltransferase: fadI, fadA.
  Crotonoyl-CoA => (S)-3-Hydroxybutanoyl-CoA. (S)-3-Hydroxybutanoyl-CoA <=> Crotonoyl-CoA + H2O (R03026, EC 4.2.1.17). Catalysed by 3-hydroxyacyl-CoA dehydrogenase / enoyl-CoA hydratase / 3-hydroxybutyryl-CoA epimerase: fadJ; 3-hydroxyacyl-CoA dehydrogenase / enoyl-CoA hydratase / 3-hydroxybutyryl-CoA epimerase / enoyl-CoA isomerase: fadB.
  Acetoacetyl-CoA => Acetyl-CoA. 2 Acetyl-CoA <=> CoA + Acetoacetyl-CoA (R00238, EC 2.3.1.16, 2.3.1.9). Catalysed by acetyl-CoA C-acetyltransferase: P0H77_17540; acetyl-CoA acyltransferase: fadI, fadA.

## Compounds on the reference map, across all species
Pyruvate; Acetyl-CoA; Oxaloacetate; Acetaldehyde; Catechol; Succinyl-CoA; Phenol; 4-Hydroxybenzoate; Benzoate; 2,3-Dihydroxybenzoate; 3,4-Dihydroxybenzoate; Acetoacetyl-CoA; Benzoyl-CoA; Glutaryl-CoA; Hydroquinone; 3-Hydroxybenzoate; 2-Hydroxy-2,4-pentadienoate; 2,5-Dihydroxybenzoate; 2-Hydroxymuconate semialdehyde; 3-Oxoadipate; Crotonoyl-CoA; Pimeloyl-CoA; (S)-3-Hydroxybutanoyl-CoA; 3-Carboxy-cis,cis-muconate; 2-Carboxy-2,5-dihydro-5-oxofuran-2-acetate; Benzene; Resorcinol; 2-Maleylacetate; 3-Oxoadipyl-CoA; Glutaconyl-1-CoA; cis,cis-Muconate; 2-Hydroxymuconate; 4-Methoxybenzoate; Benzene-1,2,4-triol; 4-Hydroxybenzoyl-CoA; gamma-Oxalocrotonate; 2-Oxo-2,3-dihydrofuran-5-acetate; 4-Hydroxy-2-oxopentanoate; 2-Pyrone-4,6-dicarboxylate; 3-Hydroxy-cis,cis-muconate; 4-Oxocyclohexanecarboxylate; cis-1,2-Dihydrobenzene-1,2-diol; 4-Carboxy-4-hydroxy-2-oxoadipate; (1E,3E)-4-Hydroxybuta-1,3-diene-1,2,4-tricarboxylate; trans-4-Hydroxycyclohexanecarboxylate; (1E)-4-Oxobut-1-ene-1,2,4-tricarboxylate; 3-Carboxy-2-hydroxymuconate semialdehyde; 4-Carboxy-2-hydroxymuconate semialdehyde; 3-Carboxy-2,5-dihydro-5-oxofuran-2-acetate; 2-Hydroxy-2-hydropyrone-4,6-dicarboxylate; Parapyruvate; 4-Methylene-2-oxoglutarate; (1R,6S)-1,6-Dihydroxycyclohexa-2,4-diene-1-carboxylate; Cyclohexa-1,5-diene-1-carbonyl-CoA; 2-Aminobenzenesulfonate; 3-Sulfocatechol; 3-Hydroxypimeloyl-CoA; 3-Oxopimeloyl-CoA; 6-Carboxyhex-2-enoyl-CoA; 6-Hydroxycyclohex-1-ene-1-carbonyl-CoA; Cyclohexa-2,5-diene-1-carbonyl-CoA; Cyclohexa-1,4-diene-1-carbonyl-CoA; Cyclohex-1-ene-1-carbonyl-CoA; 2-Hydroxycyclohexane-1-carbonyl-CoA; 2-Oxocyclohexane-1-carbonyl-CoA; 6-Oxocyclohex-1-ene-1-carbonyl-CoA; Cyclohexane-1-carboxylate; Cyclohexane-1-carbonyl-CoA; 5-Carboxy-2-pentenoyl-CoA; (S)-5-Oxo-2,5-dihydrofuran-2-acetate; 3,4-Didehydroadipyl-CoA; 3,4-Didehydroadipyl-CoA semialdehyde; 2,3-Epoxy-2,3-dihydrobenzoyl-CoA; 2,6-Dihydroxybenzoate; cis-4-Hydroxycyclohexane-1-carboxylate; 4-Oxocyclohex-2-ene-1-carboxylate; 4-Oxocyclohex-2,5-dienecarboxylate

This pathway is Benzoate degradation - Superficieibacter sp. HKU1.
KEGG pathway supe00362
Class: Metabolism > Xenobiotics biodegradation and metabolism

## Related pathways
  Glycolysis / Gluconeogenesis; Citrate cycle (TCA cycle); Tyrosine metabolism; Phenylalanine metabolism; Chlorocyclohexane and chlorobenzene degradation; Aminobenzoate degradation; Folate biosynthesis
